# A6K6Q0
Organism: Rattus norvegicus (translated from human by orthology)
Identifier: A6K6Q0

Regulation collected from pathway and interaction resources:
A0A0G2JSI8 regulates transcription of A6K6Q0 [HTRIdb; PMID 20610535]
Binding partners, no direction known: A0A8I5ZMG5 [HuRI, IntAct; PMID 25416956, 32296183]; A6K6Q0 [HINT, HuRI, IntAct; PMID 26334369, 21516116, 32296183]; Cul3 [HINT, HuRI, IntAct; PMID 26334369, 33961781, 25416956, 32296183]; F7F4N6 [HuRI, IntAct; PMID 25416956, 32296183]; Gem [HuRI, IntAct; PMID 25416956, 32296183]; Gorasp2 [HuRI, IntAct; PMID 25416956, 29892012, 32296183]; Nup35 [HINT, HuRI, IntAct; PMID 33961781, 25416956, 32296183]; Psma1 [HuRI, IntAct; PMID 25416956, 32296183]; Sdcbp [HuRI, IntAct; PMID 25416956, 32296183]; Syt6 [HuRI, IntAct; PMID 25416956, 32296183]; Trim27 [HuRI, IntAct; PMID 25416956, 32296183]; Trim42 [HuRI, IntAct; PMID 25416956, 32296183]